L-threonine biosynthesis in Alishewanella agri BL06

Class: Amino-acid biosynthesis. Proteins placed by automatic annotation (unreviewed entries).

Sub-pathway: L-threonine from L-aspartate
Step 1 of 5: aspartate kinase (EC 2.7.2.4). Genes: AGRI_02243 (I9DVD6)
  L-aspartate + ATP = 4-phospho-L-aspartate + ADP [RHEA:23776]
Step 1 of 5: aspartate kinase (EC 2.7.2.4); homoserine dehydrogenase (EC 1.1.1.3). Genes: thrA (AGRI_07615, I8UAX8)
  L-aspartate + ATP = 4-phospho-L-aspartate + ADP [RHEA:23776]
  L-homoserine + NAD(+) = L-aspartate 4-semialdehyde + NADH + H(+) [RHEA:15757]
  L-homoserine + NADP(+) = L-aspartate 4-semialdehyde + NADPH + H(+) [RHEA:15761]
Step 2 of 5: aspartate-semialdehyde dehydrogenase (EC 1.2.1.11). Genes: asd (AGRI_06572, I8U901)
  L-aspartate 4-semialdehyde + phosphate + NADP(+) = 4-phospho-L-aspartate + NADPH + H(+) [RHEA:24284]
Step 3 of 5: homoserine dehydrogenase (EC 1.1.1.3). Genes: metL (AGRI_14150, I9NZ22)
  L-homoserine + NAD(+) = L-aspartate 4-semialdehyde + NADH + H(+) [RHEA:15757]
  L-homoserine + NADP(+) = L-aspartate 4-semialdehyde + NADPH + H(+) [RHEA:15761]
Step 4 of 5: homoserine kinase (EC 2.7.1.39). Genes: thrB (AGRI_07610, I9P2E8)
  L-homoserine + ATP = O-phospho-L-homoserine + ADP + H(+) [RHEA:13985]
Step 5 of 5: threonine synthase (EC 4.2.3.1). Genes: AGRI_07605 (I8U732)
  O-phospho-L-homoserine + H2O = L-threonine + phosphate [RHEA:10840]
